EMBL GEMs Crenobacter luteus CN10: genome-scale metabolic model of Crenobacter luteus CN10
Built automatically with CarveMe from the RefSeq genome (Machado et al. 2018, PMID 30192979).

The model has 1572 reactions, 1144 metabolites and 779 genes. Metabolites by compartment: cytosol 801, periplasm 200, extracellular space 143.
The model file names no subsystems; reactions are grouped by the subsystem or pathway that their identifiers have in BiGG, VMH, KEGG or MetaCyc, so a group may be only a fragment of its pathway.

Subsystems (reactions, genes):
- Exchange and demand reactions: 145, 0
- Transport, Inner Membrane: 127, 65
- Glycerophospholipid metabolism: 127, 19
- Cofactor and Prosthetic Group Biosynthesis: 127, 112
- Cell Envelope Biosynthesis: 107, 33
- Transport, Outer Membrane Porin: 77, 5
- Nucleotide Salvage Pathway: 65, 51
- Alternate Carbon Metabolism: 59, 57
- Transport: 56, 61
- Membrane Lipid Metabolism: 52, 22
- Lipopolysaccharide Biosynthesis / Recycling: 49, 32
- Arginine and proline metabolism: 40, 41
- Inorganic Ion Transport and Metabolism: 30, 30
- Transport, extracellular: 28, 17
- Transport, Outer Membrane: 25, 9
- Murein Recycling: 25, 14
- PHAs Metabolism: 24, 2
- Purine and Pyrimidine Biosynthesis: 21, 22
- Tyrosine, Tryptophan, and Phenylalanine Metabolism: 20, 28
- Methionine Metabolism: 19, 14
- Oxidative Phosphorylation: 17, 20
- Valine, leucine, and isoleucine metabolism: 15, 13
- Histidine metabolism: 15, 19
- Glycolysis / Gluconeogenesis: 15, 21
- Cysteine Metabolism: 13, 18
- Threonine and Lysine Metabolism: 13, 18
- Reactions with no subsystem: 13, 9
- Folate Metabolism: 12, 17
- Pentose phosphate pathway: 11, 10
- Murein Biosynthesis: 11, 6
- Citric Acid Cycle: 10, 14
- Alanine and Aspartate Metabolism: 9, 15
- Glycine and Serine Metabolism: 9, 11
- Lysine metabolism: 8, 6
- 4 hydroxyphenylacetate catabolism: 7, 2
- Aromatic Compounds Degradation, B Ketoadipate pathway: 7, 10
- Pyruvate metabolism: 7, 6
- Nitrogen metabolism: 7, 6
- Tyrosine metabolism: 6, 5
- Vitamins and Cofactor Biosynthesis: 6, 4
- Fatty Acid Metabolism: 6, 0
- Glutamate metabolism: 6, 9
- Amino acids and related molecules: 6, 4
- Anaplerotic Reactions: 6, 7
- Lipids: 5, 1
- Aromatic Compound degradation: 5, 2
- Sulfur metabolism: 4, 4
- Methylglyoxal Metabolism: 4, 5
- Glycine, serine, alanine, and threonine metabolism: 4, 4
- NAD Metabolism: 4, 2
- Aromatic Acid Breakdown: 3, 3
- Nucleotides: 3, 3
- Folate biosynthesis: 3, 2
- Valine, leucine and isoleucine degradation: 3, 4
- Fatty acid activation: 3, 1
- Central Metabolism: 3, 3
- Fatty Acid Degradation: 2, 2
- Nucleotides and nucleic acids: 2, 3
- Purine synthesis: 2, 1
- TCA cycle: 2, 2
- Amino Acid Metabolism: 2, 2
- ATP-driven transport: 2, 4
- Glycine, serine and threonine metabolism: 2, 2
- Aromatic Compounds Degradation, Toluene Pathway: 2, 2
- Riboflavin metabolism: 2, 3
- Energy Metabolism: 2, 1
- Glyoxylate and dicarboxylate metabolism: 2, 5
- Biomass and maintenance functions: 2, 4
- Gluconeogenesis: 2, 3
- Respiration: 2, 2
- Benzoate degradation: 1, 3
- Urea cycle and metabolism of amino groups: 1, 1
- Aminosugars metabolism: 1, 0
- Thiamine metabolism: 1, 0
- Coenzymes and prosthetic groups: 1, 0
- Purine metabolism (De novo): 1, 2
- beta-Alanine metabolism: 1, 0
- Cellulose Metabolism: 1, 0
- Other Amino Acid Metabolism: 1, 1
- Transport, ABC system: 1, 0
- Alternate Carbon and Nitrogen source, Amines and Polyamines Metabolism: 1, 0
- Pyrimidine metabolism: 1, 1
- Purine metabolism: 1, 0
- Lysine biosynthesis: 1, 1
- Phenylacetyl-CoA pathway: 1, 3
- Methane metabolism: 1, 2
- Photosynthesis: 1, 0
- Glyoxylate Metabolism: 1, 1
- Glycerolipid metabolism: 1, 1
- Glutathione metabolism: 1, 2
- Butanoate metabolism: 1, 1
- Terpenoid backbone biosynthesis: 1, 1
- Channel-type facilitator: 1, 4
- Starch and sucrose metabolism: 1, 2
- Polyprenyl Metabolism: 1, 1
- Carbohydrates and related molecules: 1, 1
- 1 2 Propanediol Catabolism: 1, 1
- Inositol Metabolism: 1, 1
- Other: 1, 0
- Nitrite metabolism: 1, 1
- ORN transport: 1, 4
- Phenylalanine metabolism: 1, 5
- Redox Metabolism: 1, 1
- Vitamin B6 metabolism: 1, 2
- Pyridoxine Metabolism: 1, 1
- Alternate Carbon source: 1, 0
- Oxidoreduction of electron transfer metabolites: 1, 1
- SUCC transport: 1, 1
- SUC transport: 1, 0
- Cofactor and Prosthetic Group Metabolism: 1, 3
- Tryptophan metabolism: 1, 5
- Aminosugar metabolism: 1, 1

Biomass reaction Biomass reaction: 0.000215957 10-Formyltetrahydrofolate + 0.497466 L-Alanine + 0.000215957 S-Adenosyl-L-methionine + 0.286451 L-Arginine + 0.233442 L-Asparagine + 0.233442 L-Aspartate + 52.4155 ATP + 0.00504062 Calcium + 0.00504062 Chloride + 0.000557809 Coenzyme A + 9.68419e-05 Co2+ + 0.129292 CTP + 0.000686609 Cu2+ + 0.0886878 L-Cysteine + 0.0253397 DATP + 0.0261638 DCTP + 0.0261638 DGTP + 0.0253397 DTTP + 0.000215957 Flavin adenine dinucleotide oxidized + 0.00650293 Fe2+ + 0.00756142 Fe3+ + 0.254849 L-Glutamine + 0.254849 L-Glutamate + 0.59329 Glycine + 0.208303 GTP + 47.0666 H2O + 0.0917461 L-Histidine + 0.281354 L-Isoleucine + 0.189029 Potassium + 0.436303 L-Leucine + 0.332324 L-Lysine + 0.148832 L-Methionine + 0.00840103 Magnesium + 0.000215957 5,10-Methylenetetrahydrofolate + 0.000669178 Mn2+ + 9.68419e-05 Menaquinol 8 + 0.00177318 Nicotinamide adenine dinucleotide + 0.000432883 Nicotinamide adenine dinucleotide phosphate + 0.179414 L-Phenylalanine + 0.214074 L-Proline + 0.000215957 Pyridoxal 5'-phosphate + 0.000215957 Riboflavin + 0.208977 L-Serine + 0.004201 Sulfate + 0.000215957 5,6,7,8-Tetrahydrofolate + 0.000215957 Thiamine diphosphate + 0.245675 L-Threonine + 0.0550478 L-Tryptophan + 0.133541 L-Tyrosine + 0.0968419 Undecaprenyl-diphospho-N-acetylmuramoyl-(N-acetylglucosamine)-L-ala-D-glu-meso-2,6-diaminopimeloyl-D-ala-D-ala + 0.139553 UTP + 0.409798 L-Valine + 0.000330231 Zinc => 52.2462 ADP + 52.2462 H+ + 52.242 Phosphate + 0.749462 Diphosphate